KDO(2)-lipid A biosynthesis in Paenirhizobium naphthalenivorans

Class: Glycolipid biosynthesis. Proteins placed by automatic annotation (unreviewed entries).

Other members. Genes: acpP (RNA01_14700, A0A376AVF9), acpXL (RNA01_19560, A0A512HHU1)
